A KEGG organism pathway
Organism: Stegodyphus dumicola (Eukaryotes > Animals > other Arthropods > Chelicerates)
Projected from a reference pathway through KEGG orthologs, so not all of it need apply to this organism.

[Reactions]
* Tamoxifen (INN) => Tamoxifen N-oxide. Tamoxifen + Oxygen + NADPH + H+ <=> Tamoxifen N-oxide + NADP+ + H2O (R08266, EC 1.14.13.8). Catalysed by dimethylaniline monooxygenase (N-oxide forming) / hypotaurine monooxygenase: 118201817, 118190312, 118191050, 118191051, 118191052, 118191185, 118205758, 118181989, 118181990, 118181991, 118181993, 118181994, 118194507, 118194508, 118194509, 118194512, 118183094, 118198065, 118199228, 118187816.
* Aldophosphamide => 4-Glutathionyl cyclophosphamide. Aldophosphamide + Glutathione <=> 4-Glutathionyl cyclophosphamide + H2O (R08280, EC 2.5.1.18). Catalysed by glutathione S-transferase: 118200555, 118188738, 118190147, 118205230, 118182819, 118194855, 118185563, 118187024, 118187633; prostaglandin-H2 D-isomerase / glutathione transferase: LOC118188883 (118188883), LOC118183747 (118183747); glutathione S-transferase kappa 1: LOC118187505 (118187505).
* Aldophosphamide => Alcophosphamide. Aldophosphamide + NADH + H+ <=> Alcophosphamide + NAD+ (R08281, EC 1.1.1.1). Catalysed by S-(hydroxymethyl)glutathione dehydrogenase / alcohol dehydrogenase: 118201706, Fdh (118204108), 118199952.
* Aldophosphamide => Carboxyphosphamide. Aldophosphamide + NAD+ + H2O <=> Carboxyphosphamide + NADH + H+ (R08282, EC 1.2.1.5). Catalysed by aldehyde dehydrogenase (NAD(P)+): 118192441, 118185852.
* Aldophosphamide => Carboxyphosphamide. Aldophosphamide + NADP+ + H2O <=> Carboxyphosphamide + NADPH + H+ (R08283, EC 1.2.1.5). Catalysed by aldehyde dehydrogenase (NAD(P)+): 118192441, 118185852.
* 2-Phenyl-1,3-propanediol monocarbamate => 3-Carbamoyl-2-phenylpropionaldehyde. 2-Phenyl-1,3-propanediol monocarbamate + NAD+ <=> 3-Carbamoyl-2-phenylpropionaldehyde + NADH + H+ (R08306, EC 1.1.1.1). Catalysed by S-(hydroxymethyl)glutathione dehydrogenase / alcohol dehydrogenase: 118201706, Fdh, 118199952.
* 3-Carbamoyl-2-phenylpropionaldehyde => 3-Carbamoyl-2-phenylpropionic acid. 3-Carbamoyl-2-phenylpropionaldehyde + NAD+ + H2O <=> 3-Carbamoyl-2-phenylpropionic acid + NADH + H+ (R08307, EC 1.2.1.5). Catalysed by aldehyde dehydrogenase (NAD(P)+): 118192441, 118185852.
* 4-Hydroxy-5-phenyltetrahydro-1,3-oxazin-2-one => 5-Phenyl-1,3-oxazinane-2,4-dione. 4-Hydroxy-5-phenyltetrahydro-1,3-oxazin-2-one + NAD+ <=> 5-Phenyl-1,3-oxazinane-2,4-dione + NADH + H+ (R08310, EC 1.1.1.1). Catalysed by S-(hydroxymethyl)glutathione dehydrogenase / alcohol dehydrogenase: 118201706, Fdh, 118199952.
* Didemethylcitalopram => Citalopram aldehyde. Didemethylcitalopram + H2O + Oxygen <=> Citalopram aldehyde + Ammonia + Hydrogen peroxide (R08348, EC 1.4.3.4). Catalysed by monoamine oxidase: 118189357, 118192864.
* Demethylcitalopram => Citalopram aldehyde. Demethylcitalopram + Oxygen + H2O <=> Citalopram aldehyde + Methylamine + Hydrogen peroxide (R08347, EC 1.4.3.4). Catalysed by monoamine oxidase: 118189357, 118192864.
* Citalopram (USP/INN) => Citalopram aldehyde. Citalopram + Oxygen + H2O <=> Citalopram aldehyde + Dimethylamine + Hydrogen peroxide (R08346, EC 1.4.3.4). Catalysed by monoamine oxidase: 118189357, 118192864.

The pathway described above: Drug metabolism - cytochrome P450 - Stegodyphus dumicola
KEGG pathway sdm00982
Class: Metabolism > Xenobiotics biodegradation and metabolism
